EMBL GEMs Zymomonas mobilis subsp mobilis ATCC 10988: genome-scale metabolic model of Zymomonas mobilis subsp mobilis ATCC 10988
Built automatically with CarveMe from the RefSeq genome (Machado et al. 2018, PMID 30192979).

The model has 1319 reactions, 1017 metabolites and 501 genes. Metabolites by compartment: cytosol 741, periplasm 163, extracellular space 113.
The model file names no subsystems; reactions are grouped by the subsystem or pathway that their identifiers have in BiGG, VMH, KEGG or MetaCyc, so a group may be only a fragment of its pathway.

Subsystems (reactions, genes):
- Cofactor and Prosthetic Group Biosynthesis: 117, 93
- Cell Envelope Biosynthesis: 114, 36
- Exchange and demand reactions: 114, 0
- Glycerophospholipid metabolism: 112, 12
- Transport, Inner Membrane: 98, 26
- Nucleotide Salvage Pathway: 66, 34
- Transport: 55, 25
- Alternate Carbon Metabolism: 47, 34
- Transport, Outer Membrane Porin: 43, 4
- Lipopolysaccharide Biosynthesis / Recycling: 43, 3
- Membrane Lipid Metabolism: 33, 12
- Transport, extracellular: 29, 7
- Arginine and proline metabolism: 25, 20
- Murein Recycling: 22, 13
- Inorganic Ion Transport and Metabolism: 22, 15
- Purine and Pyrimidine Biosynthesis: 20, 19
- Tyrosine, Tryptophan, and Phenylalanine Metabolism: 20, 25
- Glycolysis / Gluconeogenesis: 18, 15
- Valine, leucine, and isoleucine metabolism: 15, 11
- Cysteine Metabolism: 14, 24
- Threonine and Lysine Metabolism: 13, 15
- Methionine Metabolism: 12, 10
- Folate Metabolism: 12, 6
- Pentose phosphate pathway: 12, 9
- Murein Biosynthesis: 12, 7
- Transport, Outer Membrane: 11, 4
- Histidine metabolism: 11, 13
- PHAs Metabolism: 10, 1
- Oxidative Phosphorylation: 10, 10
- Glycine and Serine Metabolism: 10, 10
- Pyruvate metabolism: 9, 9
- Citric Acid Cycle: 8, 7
- Lysine metabolism: 8, 4
- Alanine and Aspartate Metabolism: 7, 6
- Reactions with no subsystem: 7, 6
- Nitrogen metabolism: 6, 10
- Fatty Acid Metabolism: 6, 0
- Amino acids and related molecules: 6, 4
- 4 hydroxyphenylacetate catabolism: 5, 1
- Vitamins and Cofactor Biosynthesis: 5, 3
- NAD Metabolism: 5, 2
- Lipids: 4, 1
- Methylglyoxal Metabolism: 4, 6
- Fatty acid activation: 4, 1
- Glutamate metabolism: 4, 5
- Glyoxylate Metabolism: 4, 3
- Glycine, serine, alanine, and threonine metabolism: 4, 4
- Anaplerotic Reactions: 4, 6
- Fatty Acid Degradation: 3, 2
- Riboflavin metabolism: 3, 4
- Butanoate metabolism: 3, 2
- Nucleotide Metabolism: 3, 2
- Polyprenyl Metabolism: 3, 2
- Redox Metabolism: 3, 0
- Tyrosine metabolism: 2, 0
- Carbohydrates and related molecules: 2, 2
- Aromatic Compound degradation: 2, 0
- Glycerolipid Synthesis: 2, 1
- Pyrimidine metabolism: 2, 1
- Purine metabolism: 2, 0
- Energy Metabolism: 2, 0
- Galactose metabolism: 2, 0
- Nitrite metabolism: 2, 2
- Central Metabolism: 2, 1
- Biomass and maintenance functions: 2, 2
- Respiration: 2, 2
- Nucleotides and nucleic acids: 2, 4
- Pentose and glucuronate interconversions: 2, 1
- Sulfur metabolism: 2, 2
- Aminosugars metabolism: 1, 0
- Nucleotides: 1, 1
- Coenzymes and prosthetic groups: 1, 1
- Purine metabolism (De novo): 1, 2
- IMP Biosynthesis: 1, 2
- Glycerolipid metabolism: 1, 2
- beta-Alanine metabolism: 1, 0
- Alanine, aspartate and glutamate metabolism: 1, 1
- Alternate Carbon and Nitrogen source, Amines and Polyamines Metabolism: 1, 0
- Other Amino Acid Metabolism: 1, 1
- Secondary transporters: 1, 0
- Folate biosynthesis: 1, 0
- Iron uptake and metabolism: 1, 2
- Photosynthesis: 1, 0
- Glycolysis: 1, 2
- Glyoxylate and dicarboxylate metabolism: 1, 0
- Calvin cycle/Pentose phosphate pathway: 1, 0
- Glutathione metabolism: 1, 0
- Fructose and mannose metabolism: 1, 1
- Inositol phosphate metabolism: 1, 0
- Other: 1, 0
- Nitrate Reduction Pathway: 1, 0
- Arabinogalactan biosynthesis: 1, 1
- Amino Acid Metabolism: 1, 2
- Aromatic Acid Breakdown: 1, 1
- Raffinose Metabolism: 1, 1
- Alternate Carbon source: 1, 1
- SUC transport: 1, 0
- Lipopolysaccharide biosynthesis: 1, 1
- Nucleotide interconversion: 1, 0
- Tryptophan metabolism: 1, 1

Biomass reaction Biomass reaction: 0.000215957 10-Formyltetrahydrofolate + 0.497466 L-Alanine + 0.000215957 S-Adenosyl-L-methionine + 0.286451 L-Arginine + 0.233442 L-Asparagine + 0.233442 L-Aspartate + 52.4155 ATP + 0.00504062 Calcium + 0.00504062 Chloride + 0.000557809 Coenzyme A + 9.68419e-05 Co2+ + 0.129292 CTP + 0.000686609 Cu2+ + 0.0886878 L-Cysteine + 0.0253397 DATP + 0.0261638 DCTP + 0.0261638 DGTP + 0.0253397 DTTP + 0.000215957 Flavin adenine dinucleotide oxidized + 0.00650293 Fe2+ + 0.00756142 Fe3+ + 0.254849 L-Glutamine + 0.254849 L-Glutamate + 0.59329 Glycine + 0.208303 GTP + 47.0666 H2O + 0.0917461 L-Histidine + 0.281354 L-Isoleucine + 0.189029 Potassium + 0.436303 L-Leucine + 0.332324 L-Lysine + 0.148832 L-Methionine + 0.00840103 Magnesium + 0.000215957 5,10-Methylenetetrahydrofolate + 0.000669178 Mn2+ + 9.68419e-05 Menaquinol 8 + 0.00177318 Nicotinamide adenine dinucleotide + 0.000432883 Nicotinamide adenine dinucleotide phosphate + 0.179414 L-Phenylalanine + 0.214074 L-Proline + 0.000215957 Pyridoxal 5'-phosphate + 0.000215957 Riboflavin + 0.208977 L-Serine + 0.004201 Sulfate + 0.000215957 5,6,7,8-Tetrahydrofolate + 0.000215957 Thiamine diphosphate + 0.245675 L-Threonine + 0.0550478 L-Tryptophan + 0.133541 L-Tyrosine + 0.0968419 Undecaprenyl-diphospho-N-acetylmuramoyl-(N-acetylglucosamine)-L-ala-D-glu-meso-2,6-diaminopimeloyl-D-ala-D-ala + 0.139553 UTP + 0.409798 L-Valine + 0.000330231 Zinc => 52.2462 ADP + 52.2462 H+ + 52.242 Phosphate + 0.749462 Diphosphate